Teichoic acid biosynthesis - Parasedimentitalea psychrophila
KEGG pathway ppso00552
Organism: Parasedimentitalea psychrophila (Prokaryotes > Bacteria > Alphaproteobacteria > Parasedimentitalea)
Projected from a reference pathway through KEGG orthologs, so not all of it need apply to this organism.
Class: Metabolism > Glycan biosynthesis and metabolism

Reactions
  di-trans,poly-cis-Undecaprenyl diphosphate => di-trans,poly-cis-Undecaprenyl phosphate. di-trans,poly-cis-Undecaprenyl diphosphate + H2O <=> di-trans,poly-cis-Undecaprenyl phosphate + Orthophosphate (R05627, EC 3.6.1.27). Catalysed by undecaprenyl-diphosphatase: QPJ95_08265.
